Pathway: Pyrimidine metabolism - Metallosphaera cuprina
KEGG pathway mcn00240
Organism: Metallosphaera cuprina (Prokaryotes > Archaea > Thermoproteota > Metallosphaera)
Projected from a reference pathway through KEGG orthologs, so not all of it need apply to this organism.
Class: Metabolism > Nucleotide metabolism

De novo pyrimidine biosynthesis, glutamine (+ PRPP) => UMP (module M00051, complete in this genome):
1) L-Glutamine => Carbamoyl phosphate. 2 ATP + L-Glutamine + HCO3- + H2O <=> 2 ADP + Orthophosphate + L-Glutamate + Carbamoyl phosphate (R00575, EC 6.3.5.5). Catalysed by carbamoyl-phosphate synthase large subunit: Mcup_0296; carbamoyl-phosphate synthase small subunit: Mcup_0297.
2) Carbamoyl phosphate => N-Carbamoyl-L-aspartate. Carbamoyl phosphate + L-Aspartate <=> Orthophosphate + N-Carbamoyl-L-aspartate (R01397, EC 2.1.3.2). Catalysed by aspartate carbamoyltransferase catalytic subunit: Mcup_0320; aspartate carbamoyltransferase regulatory subunit: Mcup_0321.
3) N-Carbamoyl-L-aspartate <=> (S)-Dihydroorotate. (S)-Dihydroorotate + H2O <=> N-Carbamoyl-L-aspartate (R01993, EC 3.5.2.3). Catalysed by dihydroorotase: Mcup_0323.
4) (S)-Dihydroorotate <=> Orotate. (S)-Dihydroorotate + Fumarate <=> Orotate + Succinate (R01867, EC 1.3.98.1). Catalysed by dihydroorotate dehydrogenase (fumarate): Mcup_0324.
5) Orotate + 5-Phospho-alpha-D-ribose 1-diphosphate <=> Orotidine 5'-phosphate. Orotidine 5'-phosphate + Diphosphate <=> Orotate + 5-Phospho-alpha-D-ribose 1-diphosphate (R01870, EC 2.4.2.10). Catalysed by orotate phosphoribosyltransferase: Mcup_0319.
6) Orotidine 5'-phosphate => UMP. Orotidine 5'-phosphate <=> UMP + CO2 (R00965, EC 4.1.1.23). Catalysed by orotidine-5'-phosphate decarboxylase: Mcup_0318.

Pyrimidine ribonucleotide biosynthesis, UMP => UDP/UTP,CDP/CTP (module M00052, complete in this genome):
1) UMP <=> UDP. ATP + UMP <=> ADP + UDP (R00158, EC 2.7.4.22). Catalysed by uridylate kinase: Mcup_0465.
2) UDP <=> UTP. ATP + UDP <=> ADP + UTP (R00156, EC 2.7.4.6). Catalysed by nucleoside-diphosphate kinase: Mcup_0029.
3) UTP => CTP. ATP + UTP + Ammonia <=> ADP + Orthophosphate + CTP (R00571, EC 6.3.4.2). Catalysed by CTP synthase: Mcup_1844. Alternatively: ATP + UTP + L-Glutamine + H2O <=> ADP + Orthophosphate + CTP + L-Glutamate (R00573, EC 6.3.4.2). Catalysed by CTP synthase: Mcup_1844.
4) CTP <=> CDP. ATP + CDP <=> ADP + CTP (R00570, EC 2.7.4.6). Catalysed by nucleoside-diphosphate kinase: Mcup_0029.

Deoxyribonucleotide biosynthesis, ADP/GDP/CDP/UDP => dATP/dGTP/dCTP/dUTP (module M00053, complete in this genome):
1) ADP => dADP. dADP + Thioredoxin disulfide + H2O <=> Thioredoxin + ADP (R02017, EC 1.17.4.1). Catalysed by ribonucleoside-diphosphate reductase alpha chain: Mcup_0512; ribonucleoside-diphosphate reductase beta chain: Mcup_0892.
2) dADP => dATP. ATP + dADP <=> ADP + dATP (R01137, EC 2.7.4.6). Catalysed by nucleoside-diphosphate kinase: Mcup_0029.
3) New starting compound: GDP => dGDP. dGDP + Thioredoxin disulfide + H2O <=> GDP + Thioredoxin (R02019, EC 1.17.4.1). Catalysed by ribonucleoside-diphosphate reductase alpha chain: Mcup_0512; ribonucleoside-diphosphate reductase beta chain: Mcup_0892.
4) dGDP => dGTP. ATP + dGDP <=> ADP + dGTP (R01857, EC 2.7.4.6). Catalysed by nucleoside-diphosphate kinase: Mcup_0029.
5) New starting compound: CDP => dCDP. dCDP + Thioredoxin disulfide + H2O <=> Thioredoxin + CDP (R02024, EC 1.17.4.1). Catalysed by ribonucleoside-diphosphate reductase alpha chain: Mcup_0512; ribonucleoside-diphosphate reductase beta chain: Mcup_0892.
6) dCDP <=> dCTP. ATP + dCDP <=> ADP + dCTP (R02326, EC 2.7.4.6). Catalysed by nucleoside-diphosphate kinase: Mcup_0029.
7) New starting compound: UDP => dUDP. dUDP + Thioredoxin disulfide + H2O <=> Thioredoxin + UDP (R02018, EC 1.17.4.1). Catalysed by ribonucleoside-diphosphate reductase alpha chain: Mcup_0512; ribonucleoside-diphosphate reductase beta chain: Mcup_0892.
8) dUDP <=> dUTP. ATP + dUDP <=> ADP + dUTP (R02331, EC 2.7.4.6). Catalysed by nucleoside-diphosphate kinase: Mcup_0029.

Pyrimidine deoxyribonucleotide biosynthesis, UDP => dTTP (module M00938, partly present):
1) UDP => dUDP. Reaction R02018 (Mcup_0512, Mcup_0892), as in step 7 of module M00053.
2) dUDP <=> dUTP. Reaction R02331 (Mcup_0029), as in step 8 of module M00053.
3) dUTP => dUMP. Reaction R02100. No gene is listed for this step.
4) dUMP => dTMP. 5,10-Methylenetetrahydrofolate + dUMP + NADPH + H+ <=> Tetrahydrofolate + dTMP + NADP+ (R06613, EC 2.1.1.148). Catalysed by thymidylate synthase (FAD): Mcup_0390.
5) dTMP => dTDP. ATP + dTMP <=> ADP + dTDP (R02094, EC 2.7.4.9). Catalysed by dTMP kinase: Mcup_1198, Mcup_1199.
6) dTDP <=> dTTP. ATP + dTDP <=> ADP + dTTP (R02093, EC 2.7.4.6). Catalysed by nucleoside-diphosphate kinase: Mcup_0029.

Further reactions:
- Uracil => UMP. UMP + Diphosphate <=> Uracil + 5-Phospho-alpha-D-ribose 1-diphosphate (R00966, EC 2.4.2.9). Catalysed by uracil phosphoribosyltransferase: Mcup_0026.
- dUMP => dUDP. ATP + dUMP <=> ADP + dUDP (R02098, EC 2.7.4.9). Catalysed by dTMP kinase: Mcup_1198, Mcup_1199.
- CMP <=> CDP. ATP + CMP <=> ADP + CDP (R00512, EC 2.7.4.25). Catalysed by CMP/dCMP kinase: Mcup_1941.
- dCMP <=> dCDP. ATP + dCMP <=> ADP + dCDP (R01665, EC 2.7.4.25). Catalysed by CMP/dCMP kinase: Mcup_1941.
- 2'-Deoxy-5-hydroxymethylcytidine-5'-diphosphate => 2'-Deoxy-5-hydroxymethylcytidine-5'-triphosphate. 2'-Deoxy-5-hydroxymethylcytidine-5'-diphosphate + ATP <=> 2'-Deoxy-5-hydroxymethylcytidine-5'-triphosphate + ADP (R00139, EC 2.7.4.6). Catalysed by nucleoside-diphosphate kinase: Mcup_0029.
- Deoxycytidine => Deoxyuridine. Deoxycytidine + H2O <=> Deoxyuridine + Ammonia (R02485, EC 3.5.4.5). Catalysed by cytidine deaminase: Mcup_0025.
- dCTP => dUTP. dCTP + H2O <=> dUTP + Ammonia (R02325, EC 3.5.4.13). Catalysed by dCTP deaminase: Mcup_1922.
- Cytidine => Uridine. Cytidine + H2O <=> Uridine + Ammonia (R01878, EC 3.5.4.5). Catalysed by cytidine deaminase: Mcup_0025.

Modules complete in this genome:
- De novo pyrimidine biosynthesis, glutamine (+ PRPP) => UMP (M00051)
- Pyrimidine ribonucleotide biosynthesis, UMP => UDP/UTP,CDP/CTP (M00052)
- Deoxyribonucleotide biosynthesis, ADP/GDP/CDP/UDP => dATP/dGTP/dCTP/dUTP (M00053)
